EMBL GEMs Paracoccus saliphilus DSM 18447: Fructose and mannose metabolism
Organism: Paracoccus saliphilus DSM 18447
4 reactions and 4 genes.
The model file names no subsystems; reactions are grouped by the subsystem or pathway that their identifiers have in BiGG, VMH, KEGG or MetaCyc, so a group may be only a fragment of its pathway.

1. D Fructose 1 phosphate D glyceraldehyde 3 phosphate lyase, EC 4.1.2.13
   D-Fructose 1-phosphate <-> Dihydroxyacetone phosphate + D-Glyceraldehyde  (cytosol)
   Genes: WP_076524941.1

2. Mannose 1 phosphate guanylyltransferase, EC 2.7.7.13
   GTP + H+ + D-Mannose 1-phosphate -> GDP-D-mannose + Diphosphate  (cytosol)
   Genes: WP_076522889.1

3. L-rhamnose transport via proton symport
   H+ [extracellular space] + L-Rhamnose [extracellular space] -> H+ [cytosol] + L-Rhamnose [cytosol]

4. D sorbitol dehydrogenase  D fructose producing, EC 1.1.1.15
   Nicotinamide adenine dinucleotide + D-Sorbitol -> D-Fructose + H+ + Nicotinamide adenine dinucleotide - reduced  (cytosol)
   Genes: WP_076526739.1 or WP_084202890.1

Genes: WP_076524941.1, WP_076522889.1, WP_076526739.1, WP_084202890.1